Organism: Friedmanniomyces simplex. Proteins placed by automatic annotation (unreviewed entries).

Member: tRNA 4-demethylwyosine synthase (AdoMet-dependent) (EC 4.1.3.44). Genes: B0A55_01407 (A0A4U0XWU3)
  N(1)-methylguanosine(37) in tRNA(Phe) + pyruvate + S-adenosyl-L-methionine = 4-demethylwyosine(37) in tRNA(Phe) + 5'-deoxyadenosine + L-methionine + CO2 + H2O [RHEA:36347]
Member: tRNA(Phe) (4-demethylwyosine(37)-C(7)) aminocarboxypropyltransferase (EC 2.5.1.114). Genes: B0A55_04815 (A0A4U0XLP4)
  4-demethylwyosine(37) in tRNA(Phe) + S-adenosyl-L-methionine = 4-demethyl-7-[(3S)-3-amino-3-carboxypropyl]wyosine(37) in tRNA(Phe) + S-methyl-5'-thioadenosine + H(+) [RHEA:36355]
Member: tRNA(Phe) {7-[3-amino-3-(methoxycarbonyl)propyl]wyosine(37)-N}-methoxycarbonyltransferase (EC 2.3.1.231); tRNA(Phe) [7-(3-amino-3-carboxypropyl)wyosine(37)-O]-methyltransferase (EC 2.1.1.290). Genes: B0A55_00727 (A0A4U0Y221)
  7-[(3S)-(3-amino-3-methoxycarbonyl)propyl]wyosine(37) in tRNA(Phe) + S-adenosyl-L-methionine + CO2 = wybutosine(37) in tRNA(Phe) + S-adenosyl-L-homocysteine + 2 H(+) [RHEA:37119]
  7-[(3S)-3-amino-3-carboxypropyl]wyosine(37) in tRNA(Phe) + S-adenosyl-L-methionine = 7-[(3S)-(3-amino-3-methoxycarbonyl)propyl]wyosine(37) in tRNA(Phe) + S-adenosyl-L-homocysteine [RHEA:36903]

Pathway: wybutosine-tRNA(Phe) biosynthesis (trna modification) in Friedmanniomyces simplex.
